Fructose and mannose metabolism in Microbacterium paludicola CC3
Subsystem of EMBL GEMs Microbacterium paludicola CC3, a genome-scale metabolic model of Microbacterium paludicola CC3. It holds 3 reactions and 5 genes.
The model file names no subsystems; reactions are grouped by the subsystem or pathway that their identifiers have in BiGG, VMH, KEGG or MetaCyc, so a group may be only a fragment of its pathway.

- D-Fructose 1-phosphate <=> Dihydroxyacetone phosphate + D-Glyceraldehyde in the cytosol. D Fructose 1 phosphate D glyceraldehyde 3 phosphate lyase (EC 4.1.2.13), encoded by WP_023953648.1.
- H+ [extracellular space] + L-Rhamnose [extracellular space] => H+ [cytosol] + L-Rhamnose [cytosol]. L-rhamnose transport via proton symport, encoded by WP_084670453.1.
- NAD+ + D-Sorbitol => D-Fructose + H+ + NADH in the cytosol. D sorbitol dehydrogenase  D fructose producing (EC 1.1.1.15), encoded by WP_071918017.1 or WP_071918034.1 or WP_071919343.1.